Organism: Cribrihabitans marinus. Proteins placed by automatic annotation (unreviewed entries).

Member: molybdopterin synthase (EC 2.8.1.12). Genes: SAMN05444007_10830 (A0A1H7CAY4)
  2 [molybdopterin-synthase sulfur-carrier protein]-C-terminal-Gly-aminoethanethioate + cyclic pyranopterin phosphate + H2O = molybdopterin + 2 [molybdopterin-synthase sulfur-carrier protein]-C-terminal Gly-Gly + 2 H(+) [RHEA:26333]
Member: molybdopterin molybdotransferase (EC 2.10.1.1). Genes: SAMN05444007_10867 (A0A1H7CPS7), SAMN05444007_11410 (A0A1H7DTN5)
  adenylyl-molybdopterin + molybdate = Mo-molybdopterin + AMP + H(+) [RHEA:35047]
Member: GTP 3',8-cyclase (EC 4.1.99.22). Genes: moaA (SAMN05444007_102382, A0A1H6TJJ8)
  GTP + AH2 + S-adenosyl-L-methionine = (8S)-3',8-cyclo-7,8-dihydroguanosine 5'-triphosphate + 5'-deoxyadenosine + L-methionine + A + H(+) [RHEA:49576]
Member: cyclic pyranopterin monophosphate synthase (EC 4.6.1.17). Genes: moaC (SAMN05444007_1149, A0A1H7DU89)
  (8S)-3',8-cyclo-7,8-dihydroguanosine 5'-triphosphate = cyclic pyranopterin phosphate + diphosphate [RHEA:49580]
Other members. Genes: SAMN05444007_101379 (A0A1H6R2E6), SAMN05444007_10848 (A0A1H7CNF2)

Pathway: molybdopterin biosynthesis (cofactor biosynthesis) in Cribrihabitans marinus.
